L-proline degradation into L-glutamate in Natronococcus pandeyae

Class: Amino-acid degradation. Proteins placed by automatic annotation (unreviewed entries).

Sub-pathway: L-glutamate from L-proline
Step 1 of 2: proline dehydrogenase (EC 1.5.5.2). Genes: CV102_16030 (A0A8J8Q2T4), CV102_06965 (A0A8J8Q5Q3)
  L-proline + a quinone = (S)-1-pyrroline-5-carboxylate + a quinol + H(+) [RHEA:23784]
